A KEGG organism pathway
Organism: Methylotenera mobilis (Prokaryotes > Bacteria > Betaproteobacteria > Methylotenera)
Genes are placed on KEGG's reference pathway by orthology. The organism may not use every step.

Genes
Mmol_1365: DNA polymerase III, epsilon subunit [K02342; EC 2.7.7.7]
Mmol_1289: DNA polymerase III, alpha subunit [K02337; EC 2.7.7.7]
Mmol_0906: DNA polymerase III, subunits gamma and tau [K02343; EC 2.7.7.7]
Mmol_1137: DNA polymerase III, delta prime subunit [K02341; EC 2.7.7.7]
Mmol_0580: DNA polymerase III, delta subunit [K02340; EC 2.7.7.7]
Mmol_2204: DNA polymerase III chi subunit HolC [K02339; EC 2.7.7.7]
Mmol_0002: DNA polymerase III, beta subunit [K02338; EC 2.7.7.7]
Mmol_1181: replicative DNA helicase [K02314; EC 5.6.2.3]
Mmol_2063: DNA primase [K02316; EC 2.7.7.101]
Mmol_2131: single-strand binding protein [K03111]
Mmol_1366: Ribonuclease H [K03469; EC 3.1.26.4]
Mmol_1154: Ribonuclease H [K03470; EC 3.1.26.4]
Mmol_0409: DNA polymerase I [K02335; EC 2.7.7.7]
Mmol_1085: DNA ligase, NAD-dependent [K01972; EC 6.5.1.2]

The pathway described above: DNA replication - Methylotenera mobilis
KEGG pathway mmb03030
Class: Genetic Information Processing > Replication and repair
